EMBL GEMs Sphingobacterium paucimobilis HER1398: Murein Biosynthesis
Organism: Sphingobacterium paucimobilis HER1398
12 reactions and 6 genes.
The model file names no subsystems; reactions are grouped by the subsystem or pathway that their identifiers have in BiGG, VMH, KEGG or MetaCyc, so a group may be only a fragment of its pathway.

reaction | equation | compartment | EC | gene rule | PMID
Murein D,D-carboxypeptidase (murein5p3p) (periplasm) | H2O + Two linked disacharide pentapeptide and tripeptide murein units (uncrosslinked, middle of chain) -> D-Alanine + Two linked disacharide tetrapeptide and tripeptide murein units (uncrosslinked, middle of chain) | periplasm | 3.4.16.4 | WP_021069508.1 or WP_021070094.1 | -
Murein L,D-carboxypeptidase (murein4p3p) (periplasm) | H2O + Two linked disacharide tetrapeptide and tripeptide murein units (uncrosslinked, middle of chain) -> D-Alanine + Two linked disacharide tripeptide murein units (uncrosslinked, middle of chain) | periplasm | 3.4.17.13 | - | -
Murein polymerizing transglycosylase | 2 Undecaprenyl-diphospho-N-acetylmuramoyl-(N-acetylglucosamine)-L-ala-D-glu-meso-2,6-diaminopimeloyl-D-ala-D-ala [cytosol] -> 2 H+ [cytosol] + 2 Undecaprenyl diphosphate [cytosol] + Two linked disacharide pentapeptide murein units (uncrosslinked, middle of chain) [periplasm] | several | - | WP_021068417.1 or WP_021071418.1 | -
Murein crosslinking transpeptidase 1A:(A2pm->D-ala) (periplasm) | Two linked disacharide pentapeptide murein units (uncrosslinked, middle of chain) -> D-Alanine + Two disacharide linked murein units, pentapeptide crosslinked tetrapeptide (A2pm->D-ala) (middle of chain) | periplasm | - | WP_021068417.1 or WP_021069805.1 | -
Murein D,D-carboxypeptidase (murein5px4p) (periplasm) | H2O + Two disacharide linked murein units, pentapeptide crosslinked tetrapeptide (A2pm->D-ala) (middle of chain) -> D-Alanine + Two disacharide linked murein units, tetrapeptide corsslinked tetrapeptide (A2pm->D-ala) (middle of chain) | periplasm | 3.4.16.4 | WP_021069508.1 or WP_021070094.1 | -
Murein crosslinking transpeptidase 1B:(A2pm->A2pm) (periplasm) | Two linked disacharide pentapeptide murein units (uncrosslinked, middle of chain) -> D-Alanyl-D-alanine + Two disacharide linked murein units, pentapeptide corsslinked tripeptide (A2pm->A2pm) (middle of chain) | periplasm | - | WP_021068417.1 or WP_021069805.1 | -
Murein D,D-carboxypeptidase (murein5p5p) (periplasm) | H2O + Two linked disacharide pentapeptide murein units (uncrosslinked, middle of chain) -> D-Alanine + Two linked disacharide pentapeptide and tetrapeptide murein units (uncrosslinked, middle of chain) | periplasm | 3.4.16.4 | WP_021069508.1 or WP_021070094.1 | -
Murein D,D-carboxypeptidase (murein5p4p) (periplasm) | H2O + Two linked disacharide pentapeptide and tetrapeptide murein units (uncrosslinked, middle of chain) -> D-Alanine + Two linked disacharide tetrapeptide murein units (uncrosslinked, middle of chain) | periplasm | 3.4.16.4 | WP_021069508.1 or WP_021070094.1 | -
Murein L,D-carboxypeptidase (murein4p4p) (periplasm) | H2O + Two linked disacharide tetrapeptide murein units (uncrosslinked, middle of chain) -> D-Alanine + Two linked disacharide tetrapeptide and tripeptide murein units (uncrosslinked, middle of chain) | periplasm | 3.4.17.13 | - | -
Murein polymerizing transglycosylase 2 (three linked units) | Undecaprenyl-diphospho-N-acetylmuramoyl-(N-acetylglucosamine)-L-ala-D-glu-meso-2,6-diaminopimeloyl-D-ala-D-ala [cytosol] + Two linked disacharide pentapeptide murein units (uncrosslinked, middle of chain) [periplasm] -> H+ [cytosol] + Undecaprenyl diphosphate [cytosol] + Three linked disacharide pentapeptide murein units (uncrosslinked, middle of chain) [periplasm] | several | - | WP_021068417.1 or WP_021068589.1 | -
Murein crosslinking transpeptidase 1A:(A2pm->D-ala) (periplasm) | Three linked disacharide pentapeptide murein units (uncrosslinked, middle of chain) -> 2 D-Alanine + Three disacharide linked murein units (pentapeptide crosslinked tetrapeptide (A2pm->D-ala) tetrapeptide corsslinked tetrapeptide (A2pm->D-ala)) (middle of chain) | periplasm | - | WP_021068417.1 or WP_021069805.1 | -
Murein D,D-carboxypeptidase (murein5px4px4p) (periplasm) | H2O + Three disacharide linked murein units (pentapeptide crosslinked tetrapeptide (A2pm->D-ala) tetrapeptide corsslinked tetrapeptide (A2pm->D-ala)) (middle of chain) -> D-Alanine + Three disacharide linked murein units (tetrapeptide crosslinked tetrapeptide (A2pm->D-ala) & tetrapeptide corsslinked tetrapeptide (A2pm->D-ala)) (middle of chain) | periplasm | 3.4.16.4 | WP_021069508.1 or WP_021070094.1 | -

Genes: WP_021068417.1, WP_021069805.1, WP_021069508.1, WP_021070094.1, WP_021071418.1, WP_021068589.1